Photosynthesis > photorespiration > glycine decarboxylase complex > lipoamide-containing component H-protein
Eucalyptus grandis, MapMan bin assignment (PLAZA 5.0)

Identifier: 1.3.4.4
Parent bin: Photosynthesis > photorespiration > glycine decarboxylase complex

Genes assigned to this bin (3):
- LOC104442003 (glycine cleavage system H protein, mitochondrial)
- LOC104441202 (glycine cleavage system H protein 2, mitochondrial)
- LOC104445792 (glycine cleavage system H protein 2, mitochondrial)
